Folate biosynthesis - Folsomia candida
KEGG pathway fcd00790
Organism: Folsomia candida (Eukaryotes > Animals > other Arthropods > Springtails)
Derived from the reference map by orthology, which does not show that the pathway is active here.
Class: Metabolism > Metabolism of cofactors and vitamins

## Tetrahydrobiopterin biosynthesis, GTP => BH4 (module M00842, complete in this genome)
1) GTP => Formamidopyrimidine nucleoside triphosphate. GTP + H2O <=> Formamidopyrimidine nucleoside triphosphate (R00428, EC 3.5.4.16). Catalysed by GTP cyclohydrolase IA: Pu (110844015).
2) Formamidopyrimidine nucleoside triphosphate => 2,5-Diaminopyrimidine nucleoside triphosphate. Formamidopyrimidine nucleoside triphosphate + H2O <=> 2,5-Diaminopyrimidine nucleoside triphosphate + Formate (R05046, EC 3.5.4.16). Catalysed by GTP cyclohydrolase IA: Pu.
3) 2,5-Diaminopyrimidine nucleoside triphosphate <=> 2,5-Diamino-6-(5'-triphosphoryl-3',4'-trihydroxy-2'-oxopentyl)-amino-4-oxopyrimidine (R05048, EC 3.5.4.16). Catalysed by GTP cyclohydrolase IA: Pu.
4) 2,5-Diamino-6-(5'-triphosphoryl-3',4'-trihydroxy-2'-oxopentyl)-amino-4-oxopyrimidine => 7,8-Dihydroneopterin 3'-triphosphate. 7,8-Dihydroneopterin 3'-triphosphate + H2O <=> 2,5-Diamino-6-(5'-triphosphoryl-3',4'-trihydroxy-2'-oxopentyl)-amino-4-oxopyrimidine (R04639, EC 3.5.4.16). Catalysed by GTP cyclohydrolase IA: Pu.
5) 7,8-Dihydroneopterin 3'-triphosphate => 6-Pyruvoyltetrahydropterin. 7,8-Dihydroneopterin 3'-triphosphate <=> 6-Pyruvoyltetrahydropterin + Triphosphate (R04286, EC 4.2.3.12). Catalysed by 6-pyruvoyltetrahydropterin/6-carboxytetrahydropterin synthase: purple (110845403).
6) 6-Pyruvoyltetrahydropterin => Tetrahydrobiopterin. Tetrahydrobiopterin + 2 NADP+ <=> 6-Pyruvoyltetrahydropterin + 2 NADPH + 2 H+ (R08208, EC 1.1.1.153). Catalysed by sepiapterin reductase: 110844231, 110854528, 110863138.

## Tetrahydrofolate biosynthesis, GTP => THF (module M00126, partly present)
1) GTP => Formamidopyrimidine nucleoside triphosphate. Reaction R00428 (Pu), as in step 1 of module M00842.
2) Formamidopyrimidine nucleoside triphosphate => 2,5-Diaminopyrimidine nucleoside triphosphate. Reaction R05046 (Pu), as in step 2 of module M00842.
3) 2,5-Diaminopyrimidine nucleoside triphosphate => 2,5-Diamino-6-(5'-triphosphoryl-3',4'-trihydroxy-2'-oxopentyl)-amino-4-oxopyrimidine. Reaction R05048 (Pu), as in step 3 of module M00842.
4) 2,5-Diamino-6-(5'-triphosphoryl-3',4'-trihydroxy-2'-oxopentyl)-amino-4-oxopyrimidine => 7,8-Dihydroneopterin 3'-triphosphate. Reaction R04639 (Pu), as in step 4 of module M00842.
5) 7,8-Dihydroneopterin 3'-triphosphate => Dihydroneopterin phosphate. Reaction R04638. No gene is listed for this step.
6) Dihydroneopterin phosphate => 7,8-Dihydroneopterin. Reaction R04621. No gene is listed for this step.
  Alternative to steps 5-6: 7,8-Dihydroneopterin 3'-triphosphate => 7,8-Dihydroneopterin. 7,8-Dihydroneopterin 3'-triphosphate + 3 H2O <=> 7,8-Dihydroneopterin + 3 Orthophosphate (R04620, EC 3.1.3.1). Catalysed by alkaline phosphatase: 110844188, 110844507, 110846117, 110856148, 110856219, 110856240, Alp4 (110856869), 110858919, 110860982, 110861440, 110862403, 110862420.
7) 7,8-Dihydroneopterin => 6-(Hydroxymethyl)-7,8-dihydropterin. Reaction R03504. No gene is listed for this step.
8) 6-(Hydroxymethyl)-7,8-dihydropterin => 6-Hydroxymethyl-7,8-dihydropterin diphosphate. Reaction R03503. No gene is listed for this step.
9) From the product of step 7: 6-(Hydroxymethyl)-7,8-dihydropterin => Dihydropteroate. Reaction R03066. No gene is listed for this step.
10) From the product of step 8: 6-Hydroxymethyl-7,8-dihydropterin diphosphate => Dihydropteroate. Reaction R03067. No gene is listed for this step.
11) Dihydropteroate => Dihydrofolate. ATP + Dihydropteroate + L-Glutamate <=> ADP + Orthophosphate + Dihydrofolate (R02237, EC 6.3.2.17). Catalysed by folylpolyglutamate synthase: 110845383.
12) Dihydrofolate <=> Tetrahydrofolate. Tetrahydrofolate + NAD+ <=> Dihydrofolate + NADH + H+ (R00936, EC 1.5.1.3). Catalysed by dihydrofolate reductase: Dhfr (110862533). Alternatively: Tetrahydrofolate + NADP+ <=> Dihydrofolate + NADPH + H+ (R00939, EC 1.5.1.3). Catalysed by dihydrofolate reductase: Dhfr.

## Molybdenum cofactor biosynthesis, GTP => molybdenum cofactor (module M00880, partly present)
1) GTP => (8S)-3',8-Cyclo-7,8-dihydroguanosine 5'-triphosphate. Reaction R09394. No gene is listed for this step.
2) (8S)-3',8-Cyclo-7,8-dihydroguanosine 5'-triphosphate => Precursor Z. Reaction R11372. No gene is listed for this step.
3) Precursor Z => Molybdopterin. Precursor Z + 2 Thiocarboxy-[sulfur-carrier protein] <=> Molybdopterin + 2 Sulfur-carrier protein (R09395, EC 2.8.1.12). Catalysed by molybdopterin synthase catalytic subunit: Mocs2B (110843642).
4) Molybdopterin => Adenylated molybdopterin. ATP + Molybdopterin <=> Diphosphate + Adenylated molybdopterin (R09726, EC 2.7.7.75). Catalysed by gephyrin: cin (110844670).
5) Adenylated molybdopterin => Molybdoenzyme molybdenum cofactor. Adenylated molybdopterin + Molybdate <=> Molybdoenzyme molybdenum cofactor + AMP + H2O (R09735, EC 2.10.1.1). Catalysed by gephyrin: cin.

## Further reactions
  7,8-Dihydroneopterin 3'-triphosphate => 6-Carboxy-5,6,7,8-tetrahydropterin. 7,8-Dihydroneopterin 3'-triphosphate + H2O <=> 6-Carboxy-5,6,7,8-tetrahydropterin + Acetaldehyde + Triphosphate (R09959, EC 4.1.2.50). Catalysed by 6-pyruvoyltetrahydropterin/6-carboxytetrahydropterin synthase: purple.
  Dihydrofolate <=> Folate. Dihydrofolate + NAD+ <=> Folate + NADH + H+ (R02235, EC 1.5.1.3). Catalysed by dihydrofolate reductase: Dhfr.
  Folate => Tetrahydrofolate. Tetrahydrofolate + 2 NAD+ <=> Folate + 2 NADH + 2 H+ (R00937, EC 1.5.1.3). Catalysed by dihydrofolate reductase: Dhfr.
  Tetrahydrofolate <=> THF-L-glutamate. ATP + Tetrahydrofolate + L-Glutamate <=> ADP + Orthophosphate + THF-L-glutamate (R00942, EC 6.3.2.17). Catalysed by folylpolyglutamate synthase: 110845383.
  Folate => Tetrahydrofolate. Tetrahydrofolate + 2 NADP+ <=> Folate + 2 NADPH + 2 H+ (R00940, EC 1.5.1.3). Catalysed by dihydrofolate reductase: Dhfr.
  Dihydrofolate <=> Folate. Dihydrofolate + NADP+ <=> Folate + NADPH + H+ (R02236, EC 1.5.1.3). Catalysed by dihydrofolate reductase: Dhfr.
  6-Pyruvoyltetrahydropterin => Pyrimidodiazepine. Pyrimidodiazepine + Glutathione disulfide + H2O <=> 6-Pyruvoyltetrahydropterin + 2 Glutathione (R03984, EC 1.5.4.1). Catalysed by pyrimidodiazepine synthase: 110846827, 110848295, 110848529, 110860205.
  6-Pyruvoyltetrahydropterin => 6-Lactoyl-5,6,7,8-tetrahydropterin. 6-Lactoyl-5,6,7,8-tetrahydropterin + NADP+ <=> 6-Pyruvoyltetrahydropterin + NADPH + H+ (R04285, EC 1.1.1.184). Catalysed by carbonyl reductase 1: 110844332, 110844333, 110855694.
  6-Lactoyl-5,6,7,8-tetrahydropterin => Tetrahydrobiopterin. Tetrahydrobiopterin + NADP+ <=> 6-Lactoyl-5,6,7,8-tetrahydropterin + NADPH + H+ (R01813, EC 1.1.1.153). Catalysed by sepiapterin reductase: 110844231, 110854528, 110863138.
  Tetrahydrobiopterin => 4a-Hydroxytetrahydrobiopterin. L-Phenylalanine + Tetrahydrobiopterin + Oxygen <=> L-Tyrosine + 4a-Hydroxytetrahydrobiopterin (R07211, EC 1.14.16.1). Catalysed by phenylalanine-4-hydroxylase: 110853633.
  4a-Hydroxytetrahydrobiopterin => Dihydrobiopterin. 4a-Hydroxytetrahydrobiopterin <=> Dihydrobiopterin + H2O (R04734, EC 4.2.1.96). Catalysed by 4a-hydroxytetrahydrobiopterin dehydratase: Pcd (110842810).
  Dihydrobiopterin <=> Tetrahydrobiopterin. Dihydrobiopterin + NADH + H+ <=> Tetrahydrobiopterin + NAD+ (R01793, EC 1.5.1.34). Catalysed by dihydropteridine reductase: 110853956, 110859050.
  Tetrahydrobiopterin => 4a-Hydroxytetrahydrobiopterin. L-Tyrosine + Tetrahydrobiopterin + Oxygen <=> 3,4-Dihydroxy-L-phenylalanine + 4a-Hydroxytetrahydrobiopterin (R07212, EC 1.14.16.2). Catalysed by tyrosine 3-monooxygenase: ple (110862051).
  Tetrahydrobiopterin => 4a-Hydroxytetrahydrobiopterin. L-Tryptophan + Tetrahydrobiopterin + Oxygen <=> 5-Hydroxy-L-tryptophan + 4a-Hydroxytetrahydrobiopterin (R07213, EC 1.14.16.4). Catalysed by tryptophan 5-monooxygenase: Trhn (110856969).
  Dihydrobiopterin <=> Tetrahydrobiopterin. Dihydrobiopterin + NADPH + H+ <=> Tetrahydrobiopterin + NADP+ (R01794, EC 1.5.1.34). Catalysed by dihydropteridine reductase: 110853956, 110859050.
  7,8-Dihydrobiopterin => Tetrahydrobiopterin. Tetrahydrobiopterin + NADP+ <=> 7,8-Dihydrobiopterin + NADPH + H+ (R11765, EC 1.5.1.3). Catalysed by dihydrofolate reductase: Dhfr.
  Sepiapterin => 7,8-Dihydrobiopterin. 7,8-Dihydrobiopterin + NADP+ <=> Sepiapterin + NADPH + H+ (R02975, EC 1.1.1.153, 1.1.1.184). Catalysed by sepiapterin reductase: 110844231, 110854528, 110863138; carbonyl reductase 1: 110844332, 110844333, 110855694.
  6-Pyruvoyltetrahydropterin => 6-(1'-Hydroxy-2'-oxopropyl)-tetrahydropterin. 6-(1'-Hydroxy-2'-oxopropyl)-tetrahydropterin + NADP+ <=> 6-Pyruvoyltetrahydropterin + NADPH + H+ (R11763, EC 1.1.1.153). Catalysed by sepiapterin reductase: 110844231, 110854528, 110863138.
  Molybdoenzyme molybdenum cofactor => Thio-molybdenum cofactor. Molybdoenzyme molybdenum cofactor + L-Cysteine + Reduced acceptor + H+ <=> Thio-molybdenum cofactor + L-Alanine + H2O + Acceptor (R11583, EC 2.8.1.9). Catalysed by molybdenum cofactor sulfurtransferase: mal (110849036).
  THF-polyglutamate <=> THF-polyglutamate. ATP + THF-polyglutamate(n) + L-Glutamate <=> ADP + Orthophosphate + THF-polyglutamate(n+1) (R04241, EC 6.3.2.17). Catalysed by folylpolyglutamate synthase: 110845383.
  THF-polyglutamate => Tetrahydrofolate. THF-polyglutamate + (n-1) H2O <=> Tetrahydrofolate + (n-1) L-Glutamate (R04242, EC 3.4.19.9). Catalysed by gamma-glutamyl hydrolase: 110848151.

## Modules complete in this genome
  Tetrahydrobiopterin biosynthesis, GTP => BH4 (M00842)
